Glycine biosynthesis in Aestuariispira insulae

Class: Amino-acid biosynthesis. Proteins placed by automatic annotation (unreviewed entries).

Sub-pathway: glycine from L-serine
Step 1 of 1: glycine hydroxymethyltransferase (EC 2.1.2.1). Genes: glyA (DFP90_101168, A0A3D9HVB6)
  (6R)-5,10-methylene-5,6,7,8-tetrahydrofolate + glycine + H2O = (6S)-5,6,7,8-tetrahydrofolate + L-serine [RHEA:15481]
